# Amino acid metabolism > biosynthesis > aspartate family > aspartate-derived amino acids > methionine > salvage pathway

Organism: Phyllostachys edulis
Source: MapMan bin assignment (PLAZA 5.0)

Amino acid metabolism > biosynthesis > aspartate family > aspartate-derived amino acids > methionine > salvage pathway > methylthioadenosine nucleosidase (MTN) (4):
PH02Gene17107, PH02Gene29054, PH02Gene30479, PH02Gene50672

Amino acid metabolism > biosynthesis > aspartate family > aspartate-derived amino acids > methionine > salvage pathway > methylthioribose kinase (MTK) (1):
PH02Gene00364

Amino acid metabolism > biosynthesis > aspartate family > aspartate-derived amino acids > methionine > salvage pathway > methylthioribose-1-phosphate isomerase (MTI) (2):
- PH02Gene46228
- PH02Gene30325

Amino acid metabolism > biosynthesis > aspartate family > aspartate-derived amino acids > methionine > salvage pathway > trifunctional methylthioribulose-1-phosphate dehydratase/enolase/phosphatase (DEP) (3):
PH02Gene35440 PH02Gene33707 PH02Gene27569

Amino acid metabolism > biosynthesis > aspartate family > aspartate-derived amino acids > methionine > salvage pathway > acireductone dioxygenase (ARD) (12):
- PH02Gene16949
- PH02Gene16947
- PH02Gene23027
- PH02Gene27756
- PH02Gene16950
- PH02Gene47112
- PH02Gene37242
- PH02Gene23028
- PH02Gene19829
- PH02Gene09167
- PH02Gene28925
- PH02Gene03551

Identifier: 4.1.2.2.6.4
Parent bin: Amino acid metabolism > biosynthesis > aspartate family > aspartate-derived amino acids > methionine
Child terms with annotated genes: Amino acid metabolism > biosynthesis > aspartate family > aspartate-derived amino acids > methionine > salvage pathway > methylthioadenosine nucleosidase (MTN) (4); Amino acid metabolism > biosynthesis > aspartate family > aspartate-derived amino acids > methionine > salvage pathway > methylthioribose kinase (MTK) (1); Amino acid metabolism > biosynthesis > aspartate family > aspartate-derived amino acids > methionine > salvage pathway > methylthioribose-1-phosphate isomerase (MTI) (2); Amino acid metabolism > biosynthesis > aspartate family > aspartate-derived amino acids > methionine > salvage pathway > trifunctional methylthioribulose-1-phosphate dehydratase/enolase/phosphatase (DEP) (3); Amino acid metabolism > biosynthesis > aspartate family > aspartate-derived amino acids > methionine > salvage pathway > acireductone dioxygenase (ARD) (12)
